Pyrimidine metabolism - Propioniciclava soli
KEGG pathway psoi00240
Organism: Propioniciclava soli (Prokaryotes > Bacteria > Actinomycetota > Propioniciclava)
Projected from a reference pathway through KEGG orthologs, so not all of it need apply to this organism.
Only part of this genome's gene assignments is listed here.
Class: Metabolism > Nucleotide metabolism

[Pyrimidine ribonucleotide biosynthesis, UMP => UDP/UTP,CDP/CTP (module M00052, complete in this genome)]
1) UMP <=> UDP. ATP + UMP <=> ADP + UDP (R00158, EC 2.7.4.22). Catalysed by uridylate kinase: pyrH (PCC79_05555).
2) UDP <=> UTP. ATP + UDP <=> ADP + UTP (R00156, EC 2.7.4.6). Catalysed by nucleoside-diphosphate kinase: ndk (PCC79_10545).
3) UTP => CTP. ATP + UTP + Ammonia <=> ADP + Orthophosphate + CTP (R00571, EC 6.3.4.2). Catalysed by CTP synthase: PCC79_07050. Alternatively: ATP + UTP + L-Glutamine + H2O <=> ADP + Orthophosphate + CTP + L-Glutamate (R00573, EC 6.3.4.2). Catalysed by CTP synthase: PCC79_07050.
4) CTP <=> CDP. ATP + CDP <=> ADP + CTP (R00570, EC 2.7.4.6). Catalysed by nucleoside-diphosphate kinase: ndk.

[Pyrimidine deoxyribonucleotide biosynthesis, UDP => dTTP (module M00938, complete in this genome)]
1) UDP => dUDP. dUDP + Thioredoxin disulfide + H2O <=> Thioredoxin + UDP (R02018, EC 1.17.4.1). Catalysed by ribonucleoside-diphosphate reductase beta chain: nrdF (PCC79_00300).
2) dUDP <=> dUTP. ATP + dUDP <=> ADP + dUTP (R02331, EC 2.7.4.6). Catalysed by nucleoside-diphosphate kinase: ndk.
3) dUTP => dUMP. dUTP + H2O <=> dUMP + Diphosphate (R02100, EC 3.6.1.23). Catalysed by dUTP diphosphatase: dut (PCC79_07700).
4) dUMP => dTMP. Reaction R02101 or R06613.
5) dTMP => dTDP. ATP + dTMP <=> ADP + dTDP (R02094, EC 2.7.4.9). Catalysed by dTMP kinase: tmk (PCC79_02185).
6) dTDP <=> dTTP. ATP + dTDP <=> ADP + dTTP (R02093, EC 2.7.4.6). Catalysed by nucleoside-diphosphate kinase: ndk.

[Deoxyribonucleotide biosynthesis, ADP/GDP/CDP/UDP => dATP/dGTP/dCTP/dUTP (module M00053, partly present)]
1) ADP => dADP. dADP + Thioredoxin disulfide + H2O <=> Thioredoxin + ADP (R02017, EC 1.17.4.1). Catalysed by ribonucleoside-diphosphate reductase beta chain: nrdF.
2) dADP => dATP. ATP + dADP <=> ADP + dATP (R01137, EC 2.7.4.6). Catalysed by nucleoside-diphosphate kinase: ndk.
3) New starting compound: GDP => dGDP. dGDP + Thioredoxin disulfide + H2O <=> GDP + Thioredoxin (R02019, EC 1.17.4.1). Catalysed by ribonucleoside-diphosphate reductase beta chain: nrdF.
4) dGDP => dGTP. ATP + dGDP <=> ADP + dGTP (R01857, EC 2.7.4.6). Catalysed by nucleoside-diphosphate kinase: ndk.
5) New starting compound: CDP => dCDP. dCDP + Thioredoxin disulfide + H2O <=> Thioredoxin + CDP (R02024, EC 1.17.4.1). Catalysed by ribonucleoside-diphosphate reductase beta chain: nrdF.
6) dCDP <=> dCTP. ATP + dCDP <=> ADP + dCTP (R02326, EC 2.7.4.6). Catalysed by nucleoside-diphosphate kinase: ndk.
7) New starting compound: UDP => dUDP. Reaction R02018 (nrdF), as in step 1 of module M00938.
8) dUDP <=> dUTP. Reaction R02331 (ndk), as in step 2 of module M00938.

[Further reactions]
L-Glutamine => Carbamoyl phosphate. 2 ATP + L-Glutamine + HCO3- + H2O <=> 2 ADP + Orthophosphate + L-Glutamate + Carbamoyl phosphate (R00575, EC 6.3.5.5). Catalysed by carbamoyl-phosphate synthase large subunit: carB (PCC79_08900); carbamoyl-phosphate synthase small subunit: carA (PCC79_08905).
Orotate + 5-Phospho-alpha-D-ribose 1-diphosphate <=> Orotidine 5'-phosphate. Orotidine 5'-phosphate + Diphosphate <=> Orotate + 5-Phospho-alpha-D-ribose 1-diphosphate (R01870, EC 2.4.2.10). Catalysed by orotate phosphoribosyltransferase: pyrE (PCC79_13890).
Orotidine 5'-phosphate => UMP. Orotidine 5'-phosphate <=> UMP + CO2 (R00965, EC 4.1.1.23). Catalysed by orotidine-5'-phosphate decarboxylase: pyrF (PCC79_08885).
Uracil => UMP. UMP + Diphosphate <=> Uracil + 5-Phospho-alpha-D-ribose 1-diphosphate (R00966, EC 2.4.2.9). Catalysed by uracil phosphoribosyltransferase: upp (PCC79_01460); pyrimidine operon attenuation protein / uracil phosphoribosyltransferase: pyrR (PCC79_10700).
UMP => Uridine. UMP + H2O <=> Uridine + Orthophosphate (R00963, EC 3.1.3.5). Catalysed by 5'-nucleotidase: PCC79_00225.
dUMP => dUDP. ATP + dUMP <=> ADP + dUDP (R02098, EC 2.7.4.9). Catalysed by dTMP kinase: tmk.
dUMP => Deoxyuridine. dUMP + H2O <=> Deoxyuridine + Orthophosphate (R02102, EC 3.1.3.5). Catalysed by 5'-nucleotidase: PCC79_00225.
dTMP => Thymidine. dTMP + H2O <=> Thymidine + Orthophosphate (R01569, EC 3.1.3.5). Catalysed by 5'-nucleotidase: PCC79_00225.
CMP => Cytidine. CMP + H2O <=> Cytidine + Orthophosphate (R00511, EC 3.1.3.5). Catalysed by 5'-nucleotidase: PCC79_00225.
dCMP => dUMP. dCMP + H2O <=> dUMP + Ammonia (R01663, EC 3.5.4.12). Catalysed by dCMP deaminase: PCC79_08310.
dCMP => Deoxycytidine. dCMP + H2O <=> Deoxycytidine + Orthophosphate (R01664, EC 3.1.3.5). Catalysed by 5'-nucleotidase: PCC79_00225.
2'-Deoxy-5-hydroxymethylcytidine-5'-diphosphate => 2'-Deoxy-5-hydroxymethylcytidine-5'-triphosphate. 2'-Deoxy-5-hydroxymethylcytidine-5'-diphosphate + ATP <=> 2'-Deoxy-5-hydroxymethylcytidine-5'-triphosphate + ADP (R00139, EC 2.7.4.6). Catalysed by nucleoside-diphosphate kinase: ndk.
dCTP => dUTP. dCTP + H2O <=> dUTP + Ammonia (R02325, EC 3.5.4.13). Catalysed by dCTP deaminase: dcd (PCC79_14355).

[Modules complete in this genome]
Pyrimidine ribonucleotide biosynthesis, UMP => UDP/UTP,CDP/CTP (M00052)
Pyrimidine deoxyribonucleotide biosynthesis, UDP => dTTP (M00938)
